# Lat2
Organism: Mus musculus (translated from human by orthology)
Evidence: text mining, prediction, high-throughput screens or automatic expansion of pathway diagrams; not curated as such by hand
Identifier: Q9JHL0
Protein name: Linker for activation of T-cells family member 2

Text-mined or predicted regulation:
1. Transcription factors without a cited paper, each regulates transcription of Lat2: Bhlhe22, Mynn, Pax5, Stat5a, Tcf3, Zeb1, Znf207 [ReMap, DoRothEA confidence D]; Cebpa, Ctcf, Egr1, Hnf4a, Vdr [PAZAR, DoRothEA confidence D]; Ebf1 [ENCODE-proximal, ReMap, DoRothEA confidence D]; Ep300, Sp1, Tbp [ENCODE-distal]; Spi1 [ARACNe-GTEx, ENCODE-proximal, PAZAR, DoRothEA confidence D]